Biosynthesis of type II polyketide products - Actinokineospora sp. UTMC 2448
KEGG pathway actu01057
Organism: Actinokineospora sp. UTMC 2448 (Prokaryotes > Bacteria > Actinomycetota > Actinokineospora)
Projected from a reference pathway through KEGG orthologs, so not all of it need apply to this organism.
Class: Metabolism > Metabolism of terpenoids and polyketides

Reactions:
* 4-Hydroxy-6-methylpretetramide => 4-Keto-anhydrotetracycline. 4-Hydroxy-6-methylpretetramide + NADPH + Oxygen + H+ <=> 4-Keto-anhydrotetracycline + NADP+ + H2O (R05462, EC 1.14.13.233). Catalysed by 6-methylpretetramide 4-monooxygenase / 4-hydroxy-6-methylpretetramide 12a-monooxygenase: pcpB_1 (Actkin_02482).
* 6-Methylpretetramide => 4-Keto-anhydrotetracycline. 6-Methylpretetramide + 2 NADPH + 2 H+ + 2 Oxygen <=> 4-Keto-anhydrotetracycline + 2 NADP+ + 2 H2O (R09190, EC 1.14.13.232, 1.14.13.233). Catalysed by 6-methylpretetramide 4-monooxygenase / 4-hydroxy-6-methylpretetramide 12a-monooxygenase: pcpB_1.
* 4-Amino-anhydrotetracycline => Anhydrotetracycline. 4-Amino-anhydrotetracycline + 2 S-Adenosyl-L-methionine <=> Anhydrotetracycline + 2 S-Adenosyl-L-homocysteine (R09191, EC 2.1.1.335). Catalysed by 4-amino-anhydrotetracycline N4-methyltransferase: crtF (Actkin_02490).
* (S)-Hemiketal => (S)-DNPA. (S)-Hemiketal <=> (S)-DNPA + H2O (R09308, EC 4.2.1.-). Catalysed by dehydratase: Actkin_01423.
* Nonaketamide monocyclic intermediate <=> Nonaketamide tricyclic intermediate (R09188). Catalysed by cyclase: kynB_1 (Actkin_02483).
* 7,9,12-Octaketide intermediate 3 => Octaketide bicyclic intermediate. 7,9,12-Octaketide intermediate 3 <=> Octaketide bicyclic intermediate + H2O (R09305, EC 4.-.-.-). Catalysed by cyclase: Actkin_02827.
* 7,9,12-Decaketide intermediate 3 <=> Deoxynogalonate (R09325). Catalysed by cyclase: kynB_1.
* 7,9,12-Decaketide intermediate 6 <=> 12-Deoxyaklanonic acid (R09326). Catalysed by cyclase: kynB_1.
* 7,12-Decaketide intermediate 1 <=> Decaketide tricyclic intermediate (R09350). Catalysed by cyclase: kynB_1.
